One subsystem of Minicystis-rosea (paromita98/RECONSTRUCTION-OF-GENOME-SCALE-METABOLIC-MODEL), a genome-scale metabolic model of Minicystis rosea: 24 reactions and 7 genes.

1. L-Cystine L-Cysteine-lyase (deaminating), EC 4.4.1.1, 4.2.1.15
   H2O + L-Cystine <-> Pyruvate + NH3 + Thiocysteine  (cytosol)
   Genes: NZ_CP016211_1_13110955_13112073 or NZ_CP016211_1_5854424_5853300 or NZ_CP016211_1_9804865_9805869

2. Selenomethionine methanethiol-lyase (deaminating), EC 4.4.1.1, 4.2.1.15
   H2O + Selenomethionine <-> NH3 + 2-Oxobutyrate + Methaneselenol  (cytosol)
   Genes: NZ_CP016211_1_13110955_13112073 or NZ_CP016211_1_5854424_5853300 or NZ_CP016211_1_9804865_9805869

3. Selenocystathionine Lysteine-lyase (deaminating), EC 4.4.1.1, 4.2.1.15
   H2O + Selenocystathionine <-> NH3 + 2-Oxobutyrate + Selenocysteine  (cytosol)
   Genes: NZ_CP016211_1_13110955_13112073 or NZ_CP016211_1_5854424_5853300 or NZ_CP016211_1_9804865_9805869

4. O-Acetylhomoserine succinate-lyase (adding cysteine), EC 2.5.1.48
   Selenocysteine + O-Acetylhomoserine <-> H+ + Acetate + Selenocystathionine  (cytosol)
   Genes: NZ_CP016211_1_13110955_13112082

5. O-Acetyl-L-homoserine succinate-lyase (adding cysteine), EC 2.5.1.48
   O-Acetyl-L-homoserine + L-Cysteine <-> H+ + Acetate + Cystathionine  (cytosol)
   Genes: NZ_CP016211_1_13110955_13112082

6. L-cystathionine cysteine-lyase (deaminating; 2-oxobutanoate-forming), EC 4.4.1.1, 4.2.1.15
   H2O + Cystathionine -> NH3 + 2-Oxobutyrate + L-Cysteine  (cytosol)
   Genes: NZ_CP016211_1_13110955_13112073 or NZ_CP016211_1_5854424_5853300 or NZ_CP016211_1_9804865_9805869

7. L-Cysteine hydrogen-sulfide-lyase (deaminating; pyruvate-forming), EC 4.4.1.1, 4.2.1.15
   H2O + L-Cysteine -> Pyruvate + H+ + NH3 + H2S  (cytosol)
   Genes: NZ_CP016211_1_13110955_13112073 or NZ_CP016211_1_5854424_5853300 or NZ_CP016211_1_9804865_9805869

8. L-serine hydro-lyase (adding hydrogen sulfide, L-cysteine-forming), EC 4.2.1.22, 4.2.1.21
   H+ + L-Serine + H2S <-> H2O + L-Cysteine  (cytosol)
   Genes: NZ_CP016211_1_11512699_11511356 or NZ_CP016211_1_14672590_14673942

9. O-Succinyl-L-homoserine succinate-lyase (adding cysteine), EC 2.5.1.48
   H+ + Succinate + Cystathionine <-> L-Cysteine + O-Succinyl-L-homoserine  (cytosol)
   Genes: NZ_CP016211_1_13110955_13112082

10. O-Succinyl-L-homoserine succinate-lyase (adding cysteine), EC 2.5.1.48
   L-Cysteine + O-Succinyl-L-homoserine <-> H+ + Succinate + (2R)-2-azaniumyl-4-{[(2R)-2-azaniumyl-2-carboxylatoethyl]sulfanyl}butanoate  (cytosol)
   Genes: NZ_CP016211_1_13110955_13112082

11. O4-succinyl-L-homoserine:L-selenocysteine Se-(3-amino-3-carboxypropyl)transferase, EC 2.5.1.48
   Selenocysteine + O-Succinylhomoserine <-> H+ + Succinate + Selenocystathionine  (cytosol)
   Genes: NZ_CP016211_1_13110955_13112082

12. O4-succinyl-L-homoserine:hydrogen sulfide S-(3-amino-3-carboxypropyl)transferase, EC 2.5.1.48
   H2S + O-Succinyl-L-homoserine <-> Succinate + Homocysteine  (cytosol)
   Genes: NZ_CP016211_1_13110955_13112082

13. L-Serine hydro-lyase (adding homocysteine), EC 4.2.1.22, 4.2.1.21
   L-Serine + Homocysteine <-> H2O + Cystathionine  (cytosol)
   Genes: NZ_CP016211_1_11512699_11511356 or NZ_CP016211_1_14672590_14673942

14. Cystathionine L-homocysteine-lyase (deaminating), EC 4.4.1.13, 4.4.1.6, 4.4.1.8
   H2O + Cystathionine -> Pyruvate + NH3 + Homocysteine  (cytosol)
   Genes: NZ_CP016211_1_13110910_13112079

15. L-serine hydro-lyase (adding homocysteine; L-cystathionine-forming), EC 4.2.1.22, 4.2.1.21
   L-Serine + Homocysteine <-> H2O + (2R)-2-azaniumyl-4-{[(2R)-2-azaniumyl-2-carboxylatoethyl]sulfanyl}butanoate  (cytosol)
   Genes: NZ_CP016211_1_11512699_11511356 or NZ_CP016211_1_14672590_14673942

16. L-cystathionine L-homocysteine-lyase (deaminating; pyruvate-forming), EC 4.4.1.13, 4.4.1.6, 4.4.1.8
   H2O + (2R)-2-azaniumyl-4-{[(2R)-2-azaniumyl-2-carboxylatoethyl]sulfanyl}butanoate -> Pyruvate + NH3 + Homocysteine  (cytosol)
   Genes: NZ_CP016211_1_13110910_13112079

17. Selenocystathionine L-homocysteine-lyase (deaminating), EC 4.4.1.13, 4.4.1.6, 4.4.1.8
   H2O + Selenocystathionine -> Pyruvate + NH3 + Selenohomocysteine  (cytosol)
   Genes: NZ_CP016211_1_13110910_13112079

18. L-Serine hydro-lyase (adding homocysteine), EC 4.2.1.22, 4.2.1.21
   L-Serine + Selenohomocysteine <-> H2O + Selenocystathionine  (cytosol)
   Genes: NZ_CP016211_1_11512699_11511356 or NZ_CP016211_1_14672590_14673942

19. O-phosphorylhomoserine:selenocysteine Se-(3-amino-3-carboxypropyl)transferase, EC 2.5.1.48
   Selenocysteine + O-Phosphorylhomoserine <-> H+ + Phosphate + Selenocystathionine  (cytosol)
   Genes: NZ_CP016211_1_13110955_13112082

20. O-succinylhomoserine lyase (methanethiol), EC 2.5.1.48
   MTTL + O-Succinyl-L-homoserine -> H+ + L-Methionine + Succinate  (cytosol)
   Genes: NZ_CP016211_1_13110955_13112082

21. O-phosphorylhomoserine:selenocysteine Se-(3-amino-3-carboxypropyl)transferase, EC 2.5.1.48
   O-Phospho-L-homoserine + Selenocysteine -> Phosphate + Selenocystathionine  (cytosol)
   Genes: NZ_CP016211_1_13110955_13112082

22. S-Alkyl-L-cysteine alkylthiol-lyase (deaminating), EC 4.4.1.13, 4.4.1.6, 4.4.1.8
   H+ + H2O + S-Alkyl-L-cysteine -> Pyruvate + NH3 + Alkyl thiol  (cytosol)
   Genes: NZ_CP016211_1_13110910_13112079

23. RS-CH2-CH(NH3+)COO- thiol-lyase (deaminating), EC 4.4.1.13, 4.4.1.6, 4.4.1.8
   H+ + H2O + S-Aryl-L-cysteine -> Pyruvate + NH3 + RSH  (cytosol)
   Genes: NZ_CP016211_1_13110910_13112079

24. 2-Aminobut-2-enoate aminohydrolase (spontaneous), EC 4.4.1.1, 4.2.1.15
   H2O + 2-Aminobut-2-enoate -> NH3 + 2-Oxobutyrate  (cytosol)
   Genes: NZ_CP016211_1_13110955_13112073 or NZ_CP016211_1_5854424_5853300 or NZ_CP016211_1_9804865_9805869

Genes: NZ_CP016211_1_13110955_13112073, NZ_CP016211_1_5854424_5853300, NZ_CP016211_1_9804865_9805869, NZ_CP016211_1_13110910_13112079, NZ_CP016211_1_11512699_11511356, NZ_CP016211_1_14672590_14673942, NZ_CP016211_1_13110955_13112082

Subsystem: homocysteine and cysteine interconversion